DTDP-L-rhamnose biosynthesis in Odoribacter laneus YIT 12061

Class: Carbohydrate biosynthesis. Proteins placed by automatic annotation (unreviewed entries).

Member: dTDP-4-dehydrorhamnose 3,5-epimerase (EC 5.1.3.13). Genes: HMPREF9449_00343 (H1DDK7)
  dTDP-4-dehydro-6-deoxy-alpha-D-glucose = dTDP-4-dehydro-beta-L-rhamnose [RHEA:16969]
Member: dTDP-4-dehydrorhamnose reductase (EC 1.1.1.133). Genes: HMPREF9449_00016 (H1DD38), HMPREF9449_00345 (H1DDK9), HMPREF9449_00941 (H1DFA5)
  dTDP-beta-L-rhamnose + NADP(+) = dTDP-4-dehydro-beta-L-rhamnose + NADPH + H(+) [RHEA:21796]
